4-amino-2-methyl-5-diphosphomethylpyrimidine biosynthesis

Organism: Manihot esculenta
Source: CassavaCyc enzyme list, placed on PMN pathways by enzyme name (computationally predicted pathway/genome database)

Identifier: PWY-6890
Synonyms: HMP-PP biosynthesis
Pathway class: 4-amino-2-methyl-5-diphosphomethylpyrimidine biosynthesis
Part of: superpathway of thiamine diphosphate biosynthesis III (eukaryotes)
Linked pathways: 5-amino-1-(5-phospho-β-D-ribosyl)imidazole -> 5-Aminoimidazole Ribonucleotide Biosynthesis; 4-amino-2-methyl-5-(diphosphooxymethyl)pyrimidine -> thiamine diphosphate biosynthesis I (E. coli); 5-amino-1-(5-phospho-β-D-ribosyl)imidazole -> 5-aminoimidazole ribonucleotide biosynthesis I -> 5-aminoimidazole ribonucleotide biosynthesis II; 4-amino-2-methyl-5-(diphosphooxymethyl)pyrimidine -> thiamine diphosphate biosynthesis I (E. coli)
Evidence in the reference record: experimental

Summary (from the reference record of this pathway):
General Background Thiamin diphosphate, also known as vitamin B1, is known to play a fundamental role in energy metabolism. It is an essential cofactor for a variety of enzymes such as transketolase, pyruvate dehydrogenase, pyruvate decarboxylase, and α-ketoglutarate dehydrogenase [PMID 15326535]. Its discovery followed from the original early research on the anti-beriberi factor found in rice bran. Beriberi, a neurological disease, was particularly prevalent in Asia, where the refining of rice resulted in the removal of the thiamin-containing husk. Thiamin is synthesized de novo by microorganisms, plants and some lower eukaryotes (e.g. Plasmodium), but not by higher eukaryotes, which must obtain it through their diet. Thiamin biosynthesis is composed of the separate formation of the pyrimidine and thiazole moieties, which are subsequently coupled to form thiamine phosphate (see for example thiamine diphosphate biosynthesis II (Bacillus)). About This Pathway This pathway describes the synthesis of the pyrimidine moiety of thiamin. Starting with 5-amino-1-(5-phospho-β-D-ribosyl)imidazole, an intermdiate in purine biosynthesis, two enzymatic steps, catalyzed by ThiC and ThiD, produce 4-amino-2-methyl-5-(diphosphomethyl)pyrimidine. The first reaction is one of the most complicated rearrangement reactions known. The ThiC enzyme belongs to the radical SAM family, all members of which utilize S-adenosyl-L-methionine (SAM) to generate an 5'-deoxyadenosyl radical that in turn serves as an oxidant for a wide variety of enzymatic reactions [PMID 18953358]. The first stage of catalysis is the reduction of SAM to produce L-methionine and a 5-deoxyadenosyl radical, which is generated at the active site. The radical reacts directly with the substrate to catalyze a complex rearrangement reaction that includes two iterative hydrogen atom abstractions (which necessitates the regeneration of the radical following the first abstraction). C1' and C3' of the substrate, which are not inorporated into the product, are converted to formate and carbon monoxide, respectively [PMID 20886485]. The second enzyme, ThiD, is a simple kinase. It is a bifunctional enzyme, and can also phosphorylate 4-amino-2-methyl-5-pyrimidinemethanol, as a part of a thiamin salvage pathway (see thiamine salvage II) [PMID 14973012].

Steps:
1. S-adenosyl-L-methionine + 5-amino-1-(5-phospho-β-D-ribosyl)imidazole => 4-amino-2-methyl-5-(phosphooxymethyl)pyrimidine + 5'-deoxyadenosine + L-methionine + formate + carbon monoxide + 3 H+ (EC 4.1.99.17; PYRIMSYN1-RXN)
   enzyme: phosphomethylpyrimidine synthase, encoded by Manes.01G164200, Manes.02G121696
2. 4-amino-2-methyl-5-(phosphooxymethyl)pyrimidine + ATP => 4-amino-2-methyl-5-(diphosphooxymethyl)pyrimidine + ADP (EC 2.7.4.7; PYRIMSYN3-RXN)
   enzyme: phosphomethylpyrimidine kinase, encoded by Manes.10G122900

Genes (3): Manes.01G164200, Manes.02G121696, Manes.10G122900
